Leukotriene B4 biosynthesis in Irena cyanogastra

Class: Lipid metabolism. Proteins placed by automatic annotation (unreviewed entries).

Member: leukotriene-A4 hydrolase (EC 3.3.2.6). Genes: Lta4h (IRECYA_R05516, A0A7K9Q6X2)
  leukotriene A4 + H2O = leukotriene B4 [RHEA:22324]
